Pathway: Endocytosis - Loxodonta africana (African savanna elephant)
KEGG pathway lav04144
Organism: Loxodonta africana (African savanna elephant) (Eukaryotes > Animals > Mammals > Proboscidea)
Derived from the reference map by orthology, which does not show that the pathway is active here.
Class: Cellular Processes > Transport and catabolism

[Interactions and regulation (reference wiring, genes placed by orthology)]
- TGFBR1/TGFBR2 phosphorylates SMAD2.
- The complex of SH3KBP1 + SH3GL3 group (SH3GL3, SH3GL1, SH3GL2, SH3GLB1, SH3GLB2) + CBL/CBLB/CBLC binds EGFR group (EGFR, PDGFRA, FGFR2, FGFR3, FGFR4, IGF1R).
- The complex of EPN1/EPN2/EPN3 + EPS15L1/EPS15 binds EGFR group.
- The complex of CLTA group (CLTA, CLTB, CLTCL1, CLTC) + AP2A1 group (AP2A1, AP2A2, AP2B1, AP2M1, AP2S1) binds EHD2.
- CBL group (CBL, CBLB, CBLC, NEDD4, NEDD4L, MDM2, TRAF6, RNF41, ITCH, SMURF2, SMURF1, WWP1) ubiquitinates EGFR group.
- The complex of LDLRAP1 + DAB2 binds LDLR.
- The complex of GRK7 group (GRK7, GRK1, GRK3, GRK2, GRK5, GRK6, GRK4, 100659746 [GRK4_5_6]) + ARRB2/ARRB1 phosphorylates CCR5 group (CCR5, CXCR1, CXCR4, 100665573 [CXCR2]).
- RHOA binds IL2RA/IL2RB/IL2RG.
- SRC phosphorylates CAV1/CAV2/CAV3.
- EHD3 binds RBSN.
- RBSN binds RAB4A and EHD1.
- RAB4A binds RUFY2/RUFY1.
- EHD1 binds RAB11FIP5/RAB11FIP1/RAB11FIP2.
- RAB11FIP5/RAB11FIP1/RAB11FIP2 binds RAB11A/RAB11B.
- VPS45 binds RBSN.
- CHMP5 binds VPS4A/VPS4B.
- VPS4A/VPS4B binds VTA1.
- CHMP7 binds CHMP4B/CHMP4C.
- CHMP4B/CHMP4C binds PDCD6IP.
- CHMP1A/CHMP1B/100654989 [CHMP1] binds the complex of VPS4A/VPS4B + VTA1 and CHMP2A/CHMP2B.
- HGS binds STAM2/STAM.
- MVB12B/MVB12A binds PDCD6IP.

[Genes]
- PIP5K1C (100655311): phosphatidylinositol 4-phosphate 5-kinase type-1 gamma isoform X5 [K00889; EC 2.7.1.68]
- PIP5K1A (100674713): phosphatidylinositol 4-phosphate 5-kinase type-1 alpha isoform X3 [K00889; EC 2.7.1.68]
- PIP5K1B (100675521): phosphatidylinositol 4-phosphate 5-kinase type-1 beta [K00889; EC 2.7.1.68]
- GRK7 (100661845): rhodopsin kinase [K00909; EC 2.7.11.14]
- GRK1 (100663708): rhodopsin kinase [K00909; EC 2.7.11.14]
- GRK3 (100666578): beta-adrenergic receptor kinase 2 isoform X1 [K00910; EC 2.7.11.15]
- GRK2 (100671884): beta-adrenergic receptor kinase 1 isoform X1 [K00910; EC 2.7.11.15]
- PLD2 (100658318): LOW QUALITY PROTEIN: phospholipase D2 [K01115; EC 3.1.4.4]
- PLD1 (100660595): phospholipase D1 isoform X2 [K01115; EC 3.1.4.4]
- DNM1 (100655058): dynamin-1 isoform X1 [K01528; EC 3.6.5.5]
- TRAF6 (100671471): TNF receptor-associated factor 6 [K03175; EC 2.3.2.27]
- HSPA6 (100656420): LOW QUALITY PROTEIN: heat shock 70 kDa protein 6 [K03283]
- HSPA8 (100663257): heat shock cognate 71 kDa protein [K03283]
- HSPA1A (100669335): heat shock 70 kDa protein 1A [K03283]
- 100669618: heat shock 70 kDa protein 1-like [K03283]
- 104847136: heat shock 70 kDa protein 1-like [K03283]
- CXCR1 (100653621): C-X-C chemokine receptor type 1 [K04175]
- CCR5 (100169649): chemokine (C-C motif) receptor 5 [K04180]
- CXCR4 (100660744): C-X-C chemokine receptor type 4 [K04189]
- PARD3 (100662336): partitioning defective 3 homolog isoform X11 [K04237]
- EGFR (100659125): epidermal growth factor receptor isoform X1 [K04361; EC 2.7.10.1]
- PDGFRA (100670735): platelet-derived growth factor receptor alpha isoform X1 [K04363; EC 2.7.10.1]
- TGFBR2 (100671392): TGF-beta receptor type-2 isoform X2 [K04388; EC 2.7.11.30]
- CDC42 (100664103): cell division control protein 42 homolog [K04393]
- ARRB2 (100660311): beta-arrestin-2 isoform X1 [K04439]
- ARRB1 (100665736): beta-arrestin-1 isoform X6 [K04439]
- SMAD2 (100663495): mothers against decapentaplegic homolog 2 isoform X1 [K04500]
- RHOA (100677447): transforming protein RhoA [K04513]
- CLTA (100655060): clathrin light chain A isoform X1 [K04644]
- CLTB (100670478): LOW QUALITY PROTEIN: clathrin light chain B [K04645]
- CLTCL1 (100654462): LOW QUALITY PROTEIN: clathrin heavy chain 2 [K04646]
- CLTC (100655658): clathrin heavy chain 1 [K04646]
- TGFBR1 (100656286): TGF-beta receptor type-1 isoform X1 [K04674; EC 2.7.11.30]
- SMURF2 (100666202): E3 ubiquitin-protein ligase SMURF2 [K04678; EC 2.3.2.26]
- SMURF1 (100666483): E3 ubiquitin-protein ligase SMURF1 isoform X2 [K04678; EC 2.3.2.26]
- ZFYVE9 (100654982): zinc finger FYVE domain-containing protein 9 isoform X1 [K04679]
- ZFYVE16 (100666443): zinc finger FYVE domain-containing protein 16 [K04679]
- STAM2 (100669167): signal transducing adapter molecule 2 isoform X1 [K04705]
- STAM (100671750): signal transducing adapter molecule 1 isoform X1 [K04705]
- CBL (100658892): LOW QUALITY PROTEIN: E3 ubiquitin-protein ligase CBL [K04707; EC 2.3.2.27]
- 100665573: C-X-C chemokine receptor type 2 [K05050]
- IL2RA (100655361): interleukin-2 receptor subunit alpha [K05068]
- IL2RB (100669139): interleukin-2 receptor subunit beta isoform X1 [K05069]
- IL2RG (100664834): cytokine receptor common subunit gamma isoform X1 [K05070]
- IGF1R (100655087): insulin-like growth factor 1 receptor [K05087; EC 2.7.10.1]
- FGFR2 (100664128): fibroblast growth factor receptor 2 isoform X1 [K05093; EC 2.7.10.1]
- FGFR3 (100674054): fibroblast growth factor receptor 3 isoform X1 [K05094; EC 2.7.10.1]
- FGFR4 (100672193): fibroblast growth factor receptor 4 isoform X1 [K05095; EC 2.7.10.1]
- ITCH (100665515): E3 ubiquitin-protein ligase Itchy homolog isoform X1 [K05632; EC 2.3.2.26]
- WWP1 (100662373): NEDD4-like E3 ubiquitin-protein ligase WWP1 isoform X3 [K05633; EC 2.3.2.26]
- SRC (100675475): proto-oncogene tyrosine-protein kinase Src [K05704; EC 2.7.10.2]
- GIT1 (100663724): ARF GTPase-activating protein GIT1 isoform X2 [K05737]
- ARPC5L (100666528): actin-related protein 2/3 complex subunit 5-like protein [K05754]
- ARPC5 (100670140): actin-related protein 2/3 complex subunit 5 [K05754]
- ARPC3 (100654357): actin-related protein 2/3 complex subunit 3 [K05756]
- ARPC1A (100660125): actin-related protein 2/3 complex subunit 1A [K05757]
- ARPC1B (100660412): LOW QUALITY PROTEIN: actin-related protein 2/3 complex subunit 1B [K05757]
- ARPC2 (100665290): actin-related protein 2/3 complex subunit 2 isoform X2 [K05758]
- PRKCI (100662222): protein kinase C iota type isoform X1 [K06069; EC 2.7.11.13]
- PARD6G (100653628): partitioning defective 6 homolog gamma [K06093]
- PARD6A (100654053): partitioning defective 6 homolog alpha isoform X1 [K06093]
- PARD6B (100661665): partitioning defective 6 homolog beta [K06093]
- CAV1 (100655995): caveolin-1 [K06278]
- TFRC (100667228): transferrin receptor protein 1 [K06503]
- IGF2R (100664301): cation-independent mannose-6-phosphate receptor [K06564]
- MDM2 (100669448): E3 ubiquitin-protein ligase Mdm2 isoform X2 [K06643; EC 2.3.2.27]
- 100653700: HLA class I histocompatibility antigen, A-11 alpha chain-like [K06751]
- 100655144: HLA class I histocompatibility antigen, B-37 alpha chain-like [K06751]
- 100656828: HLA class I histocompatibility antigen, B-67 alpha chain-like isoform X1 [K06751]
- 100657492: HLA class I histocompatibility antigen, A-11 alpha chain-like isoform X2 [K06751]
- 100659386: HLA class I histocompatibility antigen, B-39 alpha chain-like [K06751]
- 100661889: HLA class I histocompatibility antigen, B-37 alpha chain-like [K06751]
- 100662084: HLA class I histocompatibility antigen, A-11 alpha chain-like [K06751]
- 100664043: patr class I histocompatibility antigen, A-5 alpha chain-like isoform X1 [K06751]
- 100664893: HLA class I histocompatibility antigen, A-3 alpha chain-like [K06751]
- 100666034: HLA class I histocompatibility antigen, Cw-3 alpha chain-like isoform X1 [K06751]
- 100666699: HLA class I histocompatibility antigen, A-3 alpha chain-like isoform X1 [K06751]
- 100667271: patr class I histocompatibility antigen, A-2 alpha chain-like [K06751]
- 100667840: HLA class I histocompatibility antigen, B-40 alpha chain-like isoform X1 [K06751]
- 100669340: H-2 class I histocompatibility antigen, Q10 alpha chain-like isoform X1 [K06751]
- 100676481: HLA class I histocompatibility antigen, alpha chain G-like isoform X1 [K06751]
- 100676584: LOW QUALITY PROTEIN: class I histocompatibility antigen, Gogo-B*0101 alpha chain-like [K06751]
- 100676766: HLA class I histocompatibility antigen, A-3 alpha chain-like isoform X1 [K06751]
- RAB35 (100671696): LOW QUALITY PROTEIN: ras-related protein Rab-35 [K07876]
- RAB4A (100657741): ras-related protein Rab-4A [K07879]
- RAB5A (100676912): ras-related protein Rab-5A [K07887]
- RAB5B (100668413): ras-related protein Rab-5B [K07888]
- RAB5C (100669020): ras-related protein Rab-5C [K07889]
- RAB22A (100667819): ras-related protein Rab-22A [K07891]
- RAB31 (100674595): LOW QUALITY PROTEIN: ras-related protein Rab-31 [K07891]
- RAB7A (100674043): ras-related protein Rab-7a isoform X1 [K07897; EC 3.6.5.2]
- 104847079: ras-related protein Rab7A-like isoform X1 [K07897; EC 3.6.5.2]
- RAB8A (100656411): ras-related protein Rab-8A [K07901]
- RAB10 (100675575): ras-related protein Rab-10 [K07903]
- RAB11A (100676260): ras-related protein Rab-11A [K07904]
- RAB11B (100664220): ras-related protein Rab-11B [K07905]
- ARL17A (100663342): ADP-ribosylation factor-like 17-like [K07937]
- ARF1 (100672092): ADP-ribosylation factor 1 [K07937]
- ARF3 (100655520): ADP-ribosylation factor 3 [K07938]
- ARF4 (100656781): ADP-ribosylation factor 4 [K07939]
- ARF5 (100663023): ADP-ribosylation factor 5 [K07940]
- ARF6 (100653925): ADP-ribosylation factor 6 [K07941]
- 100659746: LOW QUALITY PROTEIN: G protein-coupled receptor kinase 4-like [K08291; EC 2.7.11.16]
- GRK5 (100663377): G protein-coupled receptor kinase 5 [K08291; EC 2.7.11.16]
- GRK6 (100663381): LOW QUALITY PROTEIN: G protein-coupled receptor kinase 6 [K08291; EC 2.7.11.16]
- GRK4 (100670615): G protein-coupled receptor kinase 4 [K08291; EC 2.7.11.16]
- DNAJC6 (100666077): LOW QUALITY PROTEIN: putative tyrosine-protein phosphatase auxilin [K09526]
- PML (100663907): protein PML isoform X2 [K10054; EC 2.3.2.-]
- CAPZA3 (100655804): F-actin-capping protein subunit alpha-3 [K10364]
- CAPZA2 (100662090): F-actin-capping protein subunit alpha-2 [K10364]
- CAPZA1 (100673761): F-actin-capping protein subunit alpha-1 [K10364]
- CAPZB (100673783): F-actin-capping protein subunit beta isoform X1 [K10365]
- KIF5A (100655323): kinesin heavy chain [K10396; EC 5.6.1.3]
- KIF5C (100658646): kinesin heavy chain isoform X1 [K10396; EC 5.6.1.3]
- KIF5B (100664545): kinesin-1 heavy chain [K10396; EC 5.6.1.3]
- NEDD4 (100663359): E3 ubiquitin-protein ligase NEDD4 isoform X1 [K10591; EC 2.3.2.26]
- SH3GL3 (100655933): LOW QUALITY PROTEIN: endophilin-A3 [K11247]
- SH3GL1 (100659009): endophilin-A2 isoform X1 [K11247]
- SH3GL2 (100666527): endophilin-A1 isoform X1 [K11247]
- SH3GLB1 (100677169): endophilin-B1 [K11248]
- AP2A1 (100666433): AP-2 complex subunit alpha-1 [K11824]
- AP2A2 (100672303): AP-2 complex subunit alpha-2 isoform X1 [K11824]
- AP2B1 (100671481): AP-2 complex subunit beta isoform X1 [K11825]
- AP2M1 (100673877): AP-2 complex subunit mu isoform X1 [K11826]
- AP2S1 (100659317): AP-2 complex subunit sigma [K11827]
- USP8 (100668297): LOW QUALITY PROTEIN: ubiquitin carboxyl-terminal hydrolase 8 [K11839; EC 3.4.19.12]
- STAMBP (100654709): STAM-binding protein isoform X2 [K11866; EC 3.4.19.12]
- RNF41 (100670582): E3 ubiquitin-protein ligase NRDP1 [K11981; EC 2.3.2.27]
- HGS (100677768): hepatocyte growth factor-regulated tyrosine kinase substrate isoform X1 [K12182]
- TSG101 (100667684): tumor susceptibility gene 101 protein [K12183]
- VPS28 (100658735): vacuolar protein sorting-associated protein 28 homolog isoform X1 [K12184]
- VPS37A (100657362): vacuolar protein sorting-associated protein 37A [K12185]
- VPS37C (100660042): vacuolar protein sorting-associated protein 37C isoform X1 [K12185]
- VPS37B (100663932): vacuolar protein sorting-associated protein 37B [K12185]
- VPS37D (100677296): vacuolar protein sorting-associated protein 37D [K12185]
- MVB12B (100662935): multivesicular body subunit 12B isoform X1 [K12186]
- MVB12A (100667316): multivesicular body subunit 12A [K12186]
- SNF8 (100675675): vacuolar-sorting protein SNF8 isoform X1 [K12188]
- VPS25 (100674250): vacuolar protein-sorting-associated protein 25 [K12189]
- VPS36 (100672912): vacuolar protein-sorting-associated protein 36 [K12190]
- CHMP2A (100664909): charged multivesicular body protein 2a [K12191]
- CHMP2B (100662105): charged multivesicular body protein 2b isoform X1 [K12192]
- CHMP3 (100654545): LOW QUALITY PROTEIN: charged multivesicular body protein 3 [K12193]
- CHMP4B (100663611): charged multivesicular body protein 4b [K12194]
- CHMP6 (100661938): LOW QUALITY PROTEIN: charged multivesicular body protein 6 [K12195]
- VPS4A (100661089): vacuolar protein sorting-associated protein 4A isoform X1 [K12196]
- VPS4B (100674984): vacuolar protein sorting-associated protein 4B [K12196]
- 100654989: charged multivesicular body protein 1b-1-like [K12197]
- CHMP1A (100664014): charged multivesicular body protein 1a [K12197]
- CHMP1B (104845540): LOW QUALITY PROTEIN: charged multivesicular body protein 1b [K12197]
- CHMP5 (100659612): charged multivesicular body protein 5 [K12198]
- VTA1 (100653886): vacuolar protein sorting-associated protein VTA1 homolog isoform X1 [K12199]
- PDCD6IP (100670258): programmed cell death 6-interacting protein isoform X2 [K12200]
- EHD2 (100663016): EH domain-containing protein 2 [K12469]
- SH3KBP1 (100657462): SH3 domain-containing kinase-binding protein 1 isoform X1 [K12470]
- EPN1 (100654293): epsin-1 isoform X2 [K12471]
- EPN2 (100655589): epsin-2 [K12471]
- EPN3 (100669115): epsin-3 [K12471]
- EPS15L1 (100655558): LOW QUALITY PROTEIN: epidermal growth factor receptor substrate 15-like 1 [K12472]
- EPS15 (100657720): LOW QUALITY PROTEIN: epidermal growth factor receptor substrate 15 [K12472]
- LDLR (100669109): low-density lipoprotein receptor isoform X2 [K12473]
- LDLRAP1 (100669773): low density lipoprotein receptor adapter protein 1 [K12474]
- DAB2 (100667864): disabled homolog 2 isoform X3 [K12475]
- EHD3 (100672352): EH domain-containing protein 3 [K12476]
- EHD4 (100674844): LOW QUALITY PROTEIN: EH domain-containing protein 4 [K12477]
- EEA1 (100659213): early endosome antigen 1 isoform X1 [K12478]
- VPS45 (100654782): vacuolar protein sorting-associated protein 45 isoform X1 [K12479]
- RABEP1 (100654439): rab GTPase-binding effector protein 1 isoform X1 [K12480]
- RBSN (100654020): rabenosyn-5 isoform X1 [K12481]
- RUFY2 (100674712): RUN and FYVE domain-containing protein 2 isoform X2 [K12482]
- RUFY1 (100677321): RUN and FYVE domain-containing protein 1 [K12482]
- EHD1 (100666299): EH domain-containing protein 1 [K12483]
- RAB11FIP5 (100653572): rab11 family-interacting protein 5 [K12484]
- RAB11FIP1 (100665803): rab11 family-interacting protein 1 isoform X1 [K12484]
- RAB11FIP2 (100667490): rab11 family-interacting protein 2 isoform X1 [K12484]
- RAB11FIP4 (100672347): rab11 family-interacting protein 4 isoform X1 [K12485]
- RAB11FIP3 (100675971): LOW QUALITY PROTEIN: rab11 family-interacting protein 3 [K12485]
- SMAP1 (100661303): stromal membrane-associated protein 1 isoform X3 [K12486]
- SMAP2 (100661842): stromal membrane-associated protein 2 isoform X1 [K12486]
- GIT2 (100654541): ARF GTPase-activating protein GIT2 isoform X1 [K12487]
- ASAP2 (100657440): LOW QUALITY PROTEIN: arf-GAP with SH3 domain, ANK repeat and PH domain-containing protein 2 [K12488]
- ASAP1 (100661332): arf-GAP with SH3 domain, ANK repeat and PH domain-containing protein 1 isoform X1 [K12488]
- ASAP3 (100665531): LOW QUALITY PROTEIN: arf-GAP with SH3 domain, ANK repeat and PH domain-containing protein 3 [K12488]
- ACAP3 (100658778): LOW QUALITY PROTEIN: arf-GAP with coiled-coil, ANK repeat and PH domain-containing protein 3 [K12489]
- ACAP1 (100660023): arf-GAP with coiled-coil, ANK repeat and PH domain-containing protein 1 isoform X1 [K12489]
- ACAP2 (100670623): arf-GAP with coiled-coil, ANK repeat and PH domain-containing protein 2 isoform X1 [K12489]
- ARAP3 (100657212): LOW QUALITY PROTEIN: arf-GAP with Rho-GAP domain, ANK repeat and PH domain-containing protein 3 [K12490]
- AGAP1 (100656618): arf-GAP with GTPase, ANK repeat and PH domain-containing protein 1 isoform X1 [K12491]
- AGAP3 (100670042): arf-GAP with GTPase, ANK repeat and PH domain-containing protein 3 isoform X1 [K12491]
- ARFGAP1 (100664791): ADP-ribosylation factor GTPase-activating protein 1 isoform X3 [K12492]
- ARFGAP3 (100654353): ADP-ribosylation factor GTPase-activating protein 3 [K12493]
- ARFGAP2 (100675013): ADP-ribosylation factor GTPase-activating protein 2 [K12493]
- PSD (100657631): LOW QUALITY PROTEIN: PH and SEC7 domain-containing protein 1 [K12494]
- PSD3 (100668258): PH and SEC7 domain-containing protein 3 isoform X2 [K12494]
- PSD2 (100670674): LOW QUALITY PROTEIN: PH and SEC7 domain-containing protein 2 [K12494]
- PSD4 (100674646): PH and SEC7 domain-containing protein 4 [K12494]
- IQSEC2 (100660336): LOW QUALITY PROTEIN: IQ motif and SEC7 domain-containing protein 2 [K12495]
- IQSEC3 (100665113): IQ motif and SEC7 domain-containing protein 3 isoform X4 [K12495]
- IQSEC1 (100674715): IQ motif and SEC7 domain-containing protein 1 [K12495]
- BIN1 (100665712): myc box-dependent-interacting protein 1 [K12562]
- AMPH (100668333): amphiphysin isoform X1 [K12562]
- CAV2 (100655716): caveolin-2 isoform X1 [K12958]
- CAV3 (100663316): LOW QUALITY PROTEIN: caveolin-3 [K12959]
- NEDD4L (100664158): E3 ubiquitin-protein ligase NEDD4-like isoform X7 [K13305; EC 2.3.2.26]
- 100665164: folate receptor beta-like [K13649]
- 100674271: folate receptor alpha [K13649]
- 100674557: folate receptor gamma-like [K13649]
- PIP5KL1 (100654397): phosphatidylinositol-4-phosphate 5-kinase-like protein 1 [K13712; EC 2.7.1.68]
- CHMP7 (100671948): LOW QUALITY PROTEIN: charged multivesicular body protein 7 [K15053]
- ACTR2 (100668085): actin-related protein 2 [K17260]
- SNX2 (100658068): sorting nexin-2 [K17917]
- SNX1 (100669787): sorting nexin-1 isoform X2 [K17917]
- SNX3 (100658162): sorting nexin-3 [K17918]
- SNX12 (100665121): sorting nexin-12 [K17918]
- SNX4 (100668828): sorting nexin-4 isoform X1 [K17919]
- SNX32 (100653878): LOW QUALITY PROTEIN: sorting nexin-32 [K17920]
- SNX5 (100654790): sorting nexin-5 [K17920]
- SNX6 (100663222): sorting nexin-6 [K17920]
- ARAP1 (100664308): arf-GAP with Rho-GAP domain, ANK repeat and PH domain-containing protein 1 [K18439]
- ARAP2 (100669664): LOW QUALITY PROTEIN: arf-GAP with Rho-GAP domain, ANK repeat and PH domain-containing protein 2 [K18440]
- CYTH1 (100662600): cytohesin-1 [K18441]
- CYTH2 (100663304): cytohesin-2 isoform X1 [K18441]
- CYTH3 (100664489): cytohesin-3 [K18441]
- CYTH4 (100668862): cytohesin-4 isoform X1 [K18441]
- ARFGEF2 (100666746): brefeldin A-inhibited guanine nucleotide-exchange protein 2 isoform X1 [K18442]
- ARFGEF1 (100676028): LOW QUALITY PROTEIN: brefeldin A-inhibited guanine nucleotide-exchange protein 1 [K18442]
- GBF1 (100658200): Golgi-specific brefeldin A-resistance guanine nucleotide exchange factor 1 isoform X3 [K18443]
- WASHC1 (100665603): WASH complex subunit 1 isoform X3 [K18461]
- WASHC2C (100671740): LOW QUALITY PROTEIN: WASH complex subunit 2C [K18462]
- WASHC3 (100669444): WASH complex subunit 3 isoform X1 [K18463]
- WASHC5 (100665021): WASH complex subunit 5 [K18464]
- WASHC4 (100672869): LOW QUALITY PROTEIN: WASH complex subunit 4 [K18465]
- VPS26A (100676881): vacuolar protein sorting-associated protein 26A isoform X1 [K18466]
- VPS26B (100677010): vacuolar protein sorting-associated protein 26B isoform X2 [K18466]
- VPS29 (100654923): vacuolar protein sorting-associated protein 29 isoform X2 [K18467]
- VPS35 (100667806): vacuolar protein sorting-associated protein 35 isoform X1 [K18468]
- ACTR3B (100674901): actin-related protein 3B [K18584]
- ACTR3 (100677423): actin-related protein 3 [K18584]
- PRKCZ (100673102): protein kinase C zeta type isoform X1 [K18952; EC 2.7.11.13]
- SPART (100667389): spartin [K19366]
- SPG21 (100672270): maspardin [K19367]
- ZFYVE27 (100668349): protrudin [K19368]
- WIPF1 (100658830): WAS/WASL-interacting protein family member 1 isoform X1 [K19475]
- WIPF2 (100666191): WAS/WASL-interacting protein family member 2 [K19475]
- WIPF3 (111749750): LOW QUALITY PROTEIN: WAS/WASL-interacting protein family member 3 [K19475]
- IST1 (100664964): vacuolar protein sorting-associated protein IST1 [K19476]
- SH3GLB2 (100672989): endophilin-B2 isoform X1 [K21269]
- CBLB (100669603): E3 ubiquitin-protein ligase CBL-B [K22517; EC 2.3.2.27]
- CBLC (100669076): E3 ubiquitin-protein ligase CBL-C isoform X1 [K22518; EC 2.3.2.27]
- DNM2 (100660783): LOW QUALITY PROTEIN: dynamin-2 [K23484; EC 3.6.5.5]
- WASL (100661328): neural Wiskott-Aldrich syndrome protein [K23612]
- 111747983: collagen alpha-1(I) chain-like [K23612]
- 111751670: basic proline-rich protein-like [K23612]
- CHMP4C (100660184): charged multivesicular body protein 4c [K24782]
